Phenylalanine metabolism in Candida glabrata (strain ATCC 2001 / CBS 138 / JCM 3761 / NBRC 0622 / NRRL Y-65)
Subsystem of Path2Models BMID000000141266, a genome-scale metabolic model of Candida glabrata (strain ATCC 2001 / CBS 138 / JCM 3761 / NBRC 0622 / NRRL Y-65). It holds 7 reactions and 8 genes.
The model assigns no subsystems; reactions are grouped by the KEGG pathway of their KEGG reaction, so a group may be only a fragment of its pathway. Arrows are two-way because the pipeline did not curate directions.

reaction | equation | compartment | EC | gene rule | PMID
MNXR32168_i: L-Phenylalanine:2-oxoglutarate aminotransferase | 2-oxoglutarate + L-phenylalanine <-> keto-phenylpyruvate + L-glutamate | intracellular | 2.6.1.1, 2.6.1.24, 2.6.1.42, 2.6.1.5, 2.6.1.57, 2.6.1.58, 2.6.1.60, 2.6.1.7, 2.6.1.9 | CAGL0G01254g or CAGL0C01243g or CAGL0D01892g or CAGL0J04554g or CAGL0K08580g or CAGL0G06028g | -
MNXR7047_i: phenylpyruvate carboxy-lyase (phenylacetaldehyde-forming) | H(+) + keto-phenylpyruvate <-> CO(2) + phenylacetaldehyde | intracellular | 4.1.1.-, 4.1.1.43 | CAGL0A03102g | -
MNXR652_i: Phenylacetaldehyde:NAD+ oxidoreductase | H2O + phenylacetaldehyde + NAD(+) <-> 2 H(+) + NADH(2-) + phenylacetate | intracellular | 1.2.1.39, 1.2.1.5 | CAGL0F07777g | -
MNXR7121_i: L-phenylalanine:NAD+ oxidoreductase (deaminating) | H2O + NAD(+) + L-phenylalanine <-> H(+) + NADH(2-) + NH4(+) + keto-phenylpyruvate | intracellular | 1.4.1.20, 1.4.1.9 | CAGL0C01243g or CAGL0D01892g or CAGL0G01254g or CAGL0G06028g or CAGL0J04554g or CAGL0K08580g | -
MNXR10200_i: L-Phenylalanine:oxygen oxidoreductase (deaminating) | H2O + dioxygen + L-phenylalanine <-> NH4(+) + keto-phenylpyruvate + hydrogen peroxide | intracellular | 1.4.3.2 | CAGL0C01243g or CAGL0D01892g or CAGL0G01254g or CAGL0G06028g or CAGL0J04554g or CAGL0K08580g | -
MNXR8072_i: L-phenylalanine:pyruvate aminotransferase | pyruvate + L-phenylalanine <-> keto-phenylpyruvate + L-alanine zwitterion | intracellular | 2.6.1.58 | CAGL0G06028g or CAGL0C01243g or CAGL0D01892g or CAGL0G01254g or CAGL0J04554g or CAGL0K08580g | -
MNXR653_i: Aldehyde:NADP+ oxidoreductase | H2O + phenylacetaldehyde + NADP(+) <-> H(+) + H(+) + phenylacetate + NADPH | intracellular | 1.2.1.39, 1.2.1.5 | CAGL0F07777g | -